MapMan bin: RNA processing > pre-mRNA splicing > U2-type-intron-specific major spliceosome > U2 small nuclear ribonucleoprotein particle (snRNP) > pre-mRNA splicing factor (SPF30)
Species: Glycine max
Database: MapMan bin assignment (PLAZA 5.0)
Identifier: 16.2.1.2.6
Parent bin: RNA processing > pre-mRNA splicing > U2-type-intron-specific major spliceosome > U2 small nuclear ribonucleoprotein particle (snRNP)

Genes assigned to this bin (2):
- LOC100807248 (survival of motor neuron-related-splicing factor 30)
- LOC100795070 (survival of motor neuron-related-splicing factor 30)
